Organism: Brucella pseudogrignonensis. Proteins placed by automatic annotation (unreviewed entries).

Sub-pathway: UDP-N-acetyl-alpha-D-glucosamine from N-acetyl-alpha-D-glucosamine 1-phosphate
Step 1 of 1: UDP-N-acetylglucosamine diphosphorylase (EC 2.7.7.23); glucosamine-1-phosphate N-acetyltransferase (EC 2.3.1.157). Genes: glmU (CEV34_4857, A0A256G3H5)
  N-acetyl-alpha-D-glucosamine 1-phosphate + UTP + H(+) = UDP-N-acetyl-alpha-D-glucosamine + diphosphate [RHEA:13509]
  alpha-D-glucosamine 1-phosphate + acetyl-CoA = N-acetyl-alpha-D-glucosamine 1-phosphate + CoA + H(+) [RHEA:13725]

Pathway: UDP-N-acetyl-alpha-D-glucosamine biosynthesis (nucleotide-sugar biosynthesis) in Brucella pseudogrignonensis.
